Path2Models BMID000000140942: Arachidonic acid metabolism
Organism: Ostreococcus tauri
4 reactions and 5 genes.
The model assigns no subsystems; reactions are grouped by the KEGG pathway of their KEGG reaction, so a group may be only a fragment of its pathway. Arrows are two-way because the pipeline did not curate directions.

1. Glutathione: 15-HPETE oxidoreductase (MNXR17089_i), EC 1.11.1.9
   15(S)-HPETE(1-) + 2 glutathione <=> glutathione disulfide(2-) + H2O + 15(S)-HETE(1-)  (intracellular)
   Genes: OT_ostta08g00470 [Ot08g00440] or Ot08g03350
   KEGG R07035

2. Glutathione: 5-HPETE oxidoreductase (MNXR60350_i), EC 1.11.1.9
   2 glutathione + 5(S)-HPTE <=> glutathione disulfide(2-) + H2O + 5-hydroxy-6E,8Z,11Z,14Z-icosatetraenoate  (intracellular)
   Genes: OT_ostta08g00470 [Ot08g00440] or Ot08g03350
   KEGG R07034

3. Phosphatidylcholine 2-acylhydrolase (MNXR48431_i), EC 3.1.1.4
   arachidonate + 1-acylglycerophosphocholine <=> a 1,2-diacyl-sn-glycero-3-phosphocholine + H2O  (intracellular)
   Genes: OT_ostta06g03200 [Ot06g03440] or OT_ostta17g02080 [Ot17g02310]
   KEGG R01317

4. (5Z,13E)-(15S)-9alpha,11alpha-epidioxy-15-hydroxyprosta-5,13- dienoate E-isomerase (MNXR4186_i), EC 5.3.99.3
   prostaglandin H2(1-) <=> prostaglandin E2  (intracellular)
   Genes: OT_ostta02g03120 [Ot02g05510]
   KEGG R02265